Phosphatidylglycerol biosynthesis in Allochromatium humboldtianum

Class: Phospholipid metabolism. Proteins placed by automatic annotation (unreviewed entries).

Sub-pathway: phosphatidylglycerol from CDP-diacylglycerol
Step 2 of 2: phosphatidylglycerophosphatase (EC 3.1.3.27). Genes: HW932_04770 (A0A850R1R8)
  a 1,2-diacyl-sn-glycero-3-phospho-(1'-sn-glycero-3'-phosphate) + H2O = a 1,2-diacyl-sn-glycero-3-phospho-(1'-sn-glycerol) + phosphate [RHEA:33751]
